One subsystem of AGORA2 Eubacterium siraeum 70 3, a genome-scale metabolic model of Eubacterium siraeum 70 3, version 2.01: 5 reactions and 4 genes.

1. arabinotriose arabinosidase, EC 3.2.1.55
   Arabinotriose + 2 H2O → 3 L-arabinose  (extracellular space)
   Genes: 657319.3.peg.1705
   MetaNetX MNXR80461

2. a-galactosidase (stachyose), EC 3.2.1.22
   H2O + Stachyose ⇌ D-Galactose + Raffinose  (cytosol)
   Genes: 657319.3.peg.1825 or 657319.3.peg.269
   MetaNetX MNXR35877

3. Raffinose galactohydrolase, EC 3.2.1.22
   H2O + Raffinose → D-Galactose + Sucrose  (cytosol)
   Genes: 657319.3.peg.1825 or 657319.3.peg.269
   MetaNetX MNXR32322

4. raffinose hydrolyzing enzyme, EC 3.2.1.26
   H2O + Raffinose → D-Fructose + Melibiose  (cytosol)
   Genes: 657319.3.peg.2117
   MetaNetX MNXR84097

5. a-galactosidase (melibiose), EC 3.2.1.22
   H2O + Melibiose → D-Galactose + D-glucose  (cytosol)
   Genes: 657319.3.peg.1825 or 657319.3.peg.269
   MetaNetX MNXR93706

Genes: 657319.3.peg.1705, 657319.3.peg.1825, 657319.3.peg.269, 657319.3.peg.2117

Subsystem: Plant polysaccharide degradation